Spermidine biosynthesis in Luteimonas yindakuii

Class: Amine and polyamine biosynthesis. Proteins placed by automatic annotation (unreviewed entries).

Sub-pathway: spermidine from putrescine
Step 1 of 1: spermidine synthase (EC 2.5.1.16). Genes: speE (E4582_13195, A0A4Z1R0J0)
  S-adenosyl 3-(methylsulfanyl)propylamine + putrescine = S-methyl-5'-thioadenosine + spermidine + H(+) [RHEA:12721]
